Pathway: DNA replication - Arsenophonus endosymbiont of Aphis craccivora
KEGG pathway aed03030
Organism: Arsenophonus endosymbiont of Aphis craccivora (Prokaryotes > Bacteria > Enterobacteria > Arsenophonus)
Projected from a reference pathway through KEGG orthologs, so not all of it need apply to this organism.
Class: Genetic Information Processing > Replication and repair

[Genes]
- E3U36_06425: DNA polymerase III subunit theta [K02345; EC 2.7.7.7]
- dnaQ (E3U36_05695): DNA polymerase III subunit epsilon [K02342; EC 2.7.7.7]
- dnaE (E3U36_11775): DNA polymerase III subunit alpha [K02337; EC 2.7.7.7]
- E3U36_11085: DNA polymerase III subunit gamma/tau [K02343; EC 2.7.7.7]
- E3U36_04730: DNA polymerase III subunit delta' [K02341; EC 2.7.7.7]
- holA (E3U36_00220): DNA polymerase III subunit delta [K02340; EC 2.7.7.7]
- E3U36_11335: DNA polymerase III subunit psi [K02344; EC 2.7.7.7]
- E3U36_05240: DNA polymerase III subunit chi [K02339; EC 2.7.7.7]
- dnaN (E3U36_03890): DNA polymerase III subunit beta [K02338; EC 2.7.7.7]
- dnaB (E3U36_05810): replicative DNA helicase [K02314; EC 5.6.2.3]
- dnaG (E3U36_03080): DNA primase [K02316; EC 2.7.7.101]
- E3U36_02750: single-stranded DNA-binding protein [K03111]
- E3U36_06600: single-stranded DNA-binding protein [K03111]
- rnhA (E3U36_05700): ribonuclease HI [K03469; EC 3.1.26.4]
- rnhB (E3U36_11770): ribonuclease HII [K03470; EC 3.1.26.4]
- polA (E3U36_01285): DNA polymerase I [K02335; EC 2.7.7.7]
- ligA (E3U36_02910): NAD-dependent DNA ligase LigA [K01972; EC 6.5.1.2]
